Organism: Halalkalibacter okhensis. Proteins placed by automatic annotation (unreviewed entries).

Sub-pathway: L-threonine from L-aspartate
Step 1 of 5: aspartate kinase (EC 2.7.2.4). Genes: LQ50_06345 (A0A0B0IEJ9), LQ50_00260 (A0A0B0IKF4)
  L-aspartate + ATP = 4-phospho-L-aspartate + ADP [RHEA:23776]
Step 2 of 5: aspartate-semialdehyde dehydrogenase (EC 1.2.1.11). Genes: asd (LQ50_20000, A0A0B0I854)
  L-aspartate 4-semialdehyde + phosphate + NADP(+) = 4-phospho-L-aspartate + NADPH + H(+) [RHEA:24284]
Step 3 of 5: homoserine dehydrogenase (EC 1.1.1.3). Genes: LQ50_24325 (A0A0B0IE70), LQ50_04875 (A0A0B0IET6), LQ50_01470 (A0A0B0IM86)
  L-homoserine + NADP(+) = L-aspartate 4-semialdehyde + NADPH + H(+) [RHEA:15761]
Step 4 of 5: homoserine kinase (EC 2.7.1.39). Genes: thrB (LQ50_04865, A0A0B0IN50)
  L-homoserine + ATP = O-phospho-L-homoserine + ADP + H(+) [RHEA:13985]
Step 5 of 5: threonine synthase (EC 4.2.3.1). Genes: LQ50_04870 (A0A0B0IJN5)
  O-phospho-L-homoserine + H2O = L-threonine + phosphate [RHEA:10840]

Pathway: L-threonine biosynthesis (amino-acid biosynthesis) in Halalkalibacter okhensis.
